Organism: Cupriavidus gilardii J11. Proteins placed by automatic annotation (unreviewed entries).

Member: 3-deoxy-8-phosphooctulonate synthase (EC 2.5.1.55). Genes: kdsA (L602_001300001110, A0A562BT74)
  D-arabinose 5-phosphate + phosphoenolpyruvate + H2O = 3-deoxy-alpha-D-manno-2-octulosonate-8-phosphate + phosphate [RHEA:14053]

Pathway: lipopolysaccharide biosynthesis (bacterial outer membrane biogenesis) in Cupriavidus gilardii J11.
